Pathway: Inositol phosphate metabolism - Ectopseudomonas chengduensis
KEGG pathway pche00562
Organism: Ectopseudomonas chengduensis (Prokaryotes > Bacteria > other Gammaproteobacteria > Ectopseudomonas)
Genes are placed on KEGG's reference pathway by orthology. The organism may not use every step.
Class: Metabolism > Carbohydrate metabolism

## Reactions
* 1D-myo-Inositol 3-phosphate => myo-Inositol. 1D-myo-Inositol 3-phosphate + H2O <=> myo-Inositol + Orthophosphate (R01187, EC 3.1.3.25). Catalysed by myo-inositol-1(or 4)-monophosphatase: suhB (QYM18_01850).
* Inositol 1-phosphate => myo-Inositol. Inositol 1-phosphate + H2O <=> myo-Inositol + Orthophosphate (R01185, EC 3.1.3.25). Catalysed by myo-inositol-1(or 4)-monophosphatase: suhB.
* 3-Oxopropanoate => Acetyl-CoA. 3-Oxopropanoate + CoA + NAD+ <=> Acetyl-CoA + CO2 + NADH + H+ (R00705, EC 1.2.1.18, 1.2.1.27). Catalysed by malonate-semialdehyde dehydrogenase (acetylating) / methylmalonate-semialdehyde dehydrogenase: QYM18_14585, QYM18_03030.
* 3-Oxopropanoate => Acetyl-CoA. 3-Oxopropanoate + CoA + NADP+ <=> Acetyl-CoA + CO2 + NADPH + H+ (R00706, EC 1.2.1.18). Catalysed by malonate-semialdehyde dehydrogenase (acetylating) / methylmalonate-semialdehyde dehydrogenase: QYM18_14585, QYM18_03030.
* Glycerone phosphate => D-Glyceraldehyde 3-phosphate. D-Glyceraldehyde 3-phosphate <=> Glycerone phosphate (R01015, EC 5.3.1.1). Catalysed by triosephosphate isomerase (TIM): tpiA (QYM18_02605).
* myo-Inositol 4-phosphate => myo-Inositol. myo-Inositol 4-phosphate + H2O <=> myo-Inositol + Orthophosphate (R01186, EC 3.1.3.25). Catalysed by myo-inositol-1(or 4)-monophosphatase: suhB.
